# Cobalamin transport and metabolism - Geotalea daltonii
KEGG pathway geo04980
Organism: Geotalea daltonii (Prokaryotes > Bacteria > Thermodesulfobacteriota > Geotalea)
Genes are placed on KEGG's reference pathway by orthology. The organism may not use every step.
Class: Organismal Systems > Digestive system

## Interactions and regulation (reference wiring, genes placed by orthology)
- Key: -> activation, -| inhibition, => induced expression, =| repressed expression, --- binding, -+- dissociation, ..> indirect effect, -/- lost interaction, ... state change.
- Cobamide coenzyme --- Geob_3140 [MMAA]

## Genes
- metH (Geob_1365): 5-methyltetrahydrofolate--homocysteine S-methyltransferase, cobamide-dependent [K00548; EC 2.1.1.13]
- Geob_3140: GTPase [K07588; EC 3.6.5.-]
